Cell wall biosynthesis in Enterobacter asburiae LF7a
Subsystem of AGORA2 Enterobacter asburiae LF7a, a genome-scale metabolic model of Enterobacter asburiae LF7a, version 2.01. It holds 36 reactions and 23 genes.

1. R07384
   CMP + 2 H+ + Plasmenylethanolamine ⇌ 1-Alkenyl-2-acylglycerol + CDP-ethanolamine(1-)  (cytosol)
   Genes: g.27062.CDS.21
   MetaNetX MNXR17268

2. Ethanolamine ammonia-lyase, EC 4.3.1.7
   Ethanolamine → Acetaldehyde + Ammonium  (cytosol)
   Genes: g.27062.CDS.1095
   Rhea 15316; KEGG R00749; MetaNetX MNXR97968

3. Ethanolamine phosphorylase, EC 4.99.1.-
   Ethanolamine + phosphate → (2-Aminoethyl)phosphonate + Hydrogen peroxide  (cytosol)
   Genes: g.27062.CDS.4524 or g.27062.CDS.3941
   MetaNetX MNXR15609

4. glucosamine-1-phosphate N-acetyltransferase, EC 2.3.1.157
   Acetyl-CoA + D-Glucosamine 1-phosphate → N-Acetyl-D-glucosamine 1-phosphate + CoA + H+  (cytosol)
   Genes: 640513.3.4583_5_4.peg
   MetaNetX MNXR2417

5. glutamine synthetase (uaaAgld), EC 6.3.1.2
   ATP + Ammonium + Undecaprenyl-diphospho-N-acetylmuramoyl-(N-acetylglucosamine)-L-alanyl-D-glutamyl-L-lysyl-D-alanyl-D-alanine → ADP + H+ + phosphate + Undecaprenyl-diphospho-N-acetylmuramoyl-(N-acetylglucosamine)-L-alanyl-D-glutaminyl-L-lysyl-D-alanyl-D-alanine  (cytosol)
   Genes: g.27062.CDS.4052
   MetaNetX MNXR83019

6. Hexadecanoyl(palmitoyl)-glycerol-3-phosphate O-acyltransferase
   Glycerol 3-phosphate + fa6coa,Iso-C16:0 CoA Isohexadecanoyl-CoA ⇌ 1-hexadecanoyl-sn-glycerol 3-phosphate + CoA  (cytosol)
   Genes: g.27062.CDS.308 or (g.27062.CDS.3013 and g.27062.CDS.1158)
   MetaNetX MNXR80496

7. phosphoglucosamine mutase, EC 5.4.2.10
   D-Glucosamine 1-phosphate ⇌ D-Glucosamine 6-phosphate  (cytosol)
   Genes: 640513.3.4009_3.peg
   MetaNetX MNXR4183

8. Stearoyl-glycerol-3-phosphate O-acyltransferase
   Glycerol 3-phosphate + Stearoyl-CoA (n-C18:0CoA) → 1-octadecanoyl-sn-glycerol 3-phosphate + CoA  (cytosol)
   Genes: g.27062.CDS.308 or (g.27062.CDS.3013 and g.27062.CDS.1158)
   MetaNetX MNXR92341

9. Tetradecanoyl-CoA(myristoyl)-glycerol-3-phosphate O-acyltransferase
   Glycerol 3-phosphate + Tetradecanoyl-CoA (n-C14:0CoA) ⇌ 1-tetradecanoyl-sn-glycerol 3-phosphate + CoA  (cytosol)
   Genes: g.27062.CDS.308 or (g.27062.CDS.3013 and g.27062.CDS.1158)
   MetaNetX MNXR28660

10. dTDP-4-amino-4,6-dideoxy-D-glucose acetyltransferase, EC 2.3.1.210
   Acetyl-CoA + dTDP-4-amino-4,6-dideoxy-D-galactose → CoA + dTDP-4-acetamido-4,6-dideoxy-D-galactose + H+  (cytosol)
   Genes: g.27062.CDS.4479
   MetaNetX MNXR94268

11. DTDP-4-Dehydrorhamnose 3, 5-Epimerase, EC 5.1.3.13
   dTDP-4-dehydro-6-deoxy-alpha-D-glucose(2-) → dTDP-4-dehydro-6-deoxy-L-mannose(2-)  (cytosol)
   MetaNetX MNXR74752

12. myristoyl-lipoteichoic acid synthesis (n=24), linked, N-acetylglucosamine substituted, EC 2.7.8.-
   Myristoyllipoteichoic acid (n=24), linked, unsubstituted + 24 UDP-N-acetyl-alpha-D-glucosamine(2-) ⇌ 24 H+ + Myristoyllipoteichoic acid (n=24), linked, N-acetyl-D-glucosamine + 24 UDP  (cytosol)
   Genes: g.27062.CDS.4038
   MetaNetX MNXR67455

13. palmitoyl-lipoteichoic acid synthesis (n=24), linked, N-acetylglucosamine substituted, EC 2.7.8.-
   Palmitoyllipoteichoic acid (n=24), linked, unsubstituted + 24 UDP-N-acetyl-alpha-D-glucosamine(2-) ⇌ 24 H+ + Palmitoyllipoteichoic acid (n=24), linked, N-acetyl-D-glucosamine + 24 UDP  (cytosol)
   Genes: g.27062.CDS.4038
   MetaNetX MNXR67454

14. stearoyl-lipoteichoic acid synthesis (n=24), linked, N-acetylglucosamine substituted, EC 2.7.8.-
   Stearoyllipoteichoic acid (n=24), linked, unsubstituted + 24 UDP-N-acetyl-alpha-D-glucosamine(2-) ⇌ 24 H+ + Stearoyllipoteichoic acid (n=24), linked, N-acetyl-D-glucosamine + 24 UDP  (cytosol)
   Genes: g.27062.CDS.4038
   MetaNetX MNXR67456

15. anteisopentadecanoyl-lipoteichoic acid synthesis (n=24), linked, N-acetylglucosamine substituted, EC 2.7.8.-
   Anteisopentadecanoyllipoteichoic acid (n=24), linked, unsubstituted + 24 UDP-N-acetyl-alpha-D-glucosamine(2-) ⇌ Anteisopentadecanoyllipoteichoic acid (n=24), linked, N-acetyl-D-glucosamine + 24 H+ + 24 UDP  (cytosol)
   Genes: g.27062.CDS.4038
   MetaNetX MNXR67461

16. anteisoheptadecanoyl-lipoteichoic acid synthesis (n=24), linked, N-acetylglucosamine substituted, EC 2.7.8.-
   Anteisoheptadecanoyllipoteichoic acid (n=24), linked, unsubstituted + 24 UDP-N-acetyl-alpha-D-glucosamine(2-) ⇌ Anteisoheptadecanoyllipoteichoic acid (n=24), linked, N-acetyl-D-glucosamine + 24 H+ + 24 UDP  (cytosol)
   Genes: g.27062.CDS.4038
   MetaNetX MNXR67458

17. isotetradecanoyl-lipoteichoic acid synthesis (n=24), linked, N-acetylglucosamine substituted, EC 2.7.8.-
   Isotetradecanoyllipoteichoic acid (n=24), linked, unsubstituted + 24 UDP-N-acetyl-alpha-D-glucosamine(2-) ⇌ 24 H+ + Isotetradecanoyllipoteichoic acid (n=24), linked, N-acetyl-D-glucosamine + 24 UDP  (cytosol)
   Genes: g.27062.CDS.4038
   MetaNetX MNXR67459

18. isopentadecanoyl-lipoteichoic acid synthesis (n=24), linked, N-acetylglucosamine substituted, EC 2.7.8.-
   Isopentadecanoyllipoteichoic acid (n=24), linked, unsubstituted + 24 UDP-N-acetyl-alpha-D-glucosamine(2-) ⇌ 24 H+ + Isopentadecanoyllipoteichoic acid (n=24), linked, N-acetyl-D-glucosamine + 24 UDP  (cytosol)
   Genes: g.27062.CDS.4038
   MetaNetX MNXR67460

19. isohexadecanoyl-lipoteichoic acid synthesis (n=24), linked, N-acetylglucosamine substituted, EC 2.7.8.-
   Isohexadecanoyllipoteichoic acid (n=24), linked, unsubstituted + 24 UDP-N-acetyl-alpha-D-glucosamine(2-) ⇌ 24 H+ + Isohexadecanoyllipoteichoic acid (n=24), linked, N-acetyl-D-glucosamine + 24 UDP  (cytosol)
   Genes: g.27062.CDS.4038
   MetaNetX MNXR67462

20. isoheptadecanoyl-lipoteichoic acid synthesis (n=24), linked, N-acetylglucosamine substituted, EC 2.7.8.-
   Isoheptadecanoyllipoteichoic acid (n=24), linked, unsubstituted + 24 UDP-N-acetyl-alpha-D-glucosamine(2-) ⇌ 24 H+ + Isoheptadecanoyllipoteichoic acid (n=24), linked, N-acetyl-D-glucosamine + 24 UDP  (cytosol)
   Genes: g.27062.CDS.4038
   MetaNetX MNXR67457

21. UDP-N-acetylenolpyruvoylglucosamine reductase, EC 1.1.1.158
   H+ + NADPH + UDP-N-acetyl-3-O-(1-carboxyvinyl)-D-glucosamine → NADP+ + UDP-N-acetylmuramate  (cytosol)
   Genes: g.27062.CDS.4041
   MetaNetX MNXR55988

22. UDP-N-acetylmuramoyl-L-alanine synthetase, EC 6.3.2.8
   L-alanine + ATP + UDP-N-acetylmuramate → ADP + H+ + phosphate + UDP-N-acetylmuramoyl-L-alanine  (cytosol)
   Genes: g.27062.CDS.677
   MetaNetX MNXR55986

23. UDP-N-acetylmuramoyl-L-alanyl-D-glutamate synthetase, EC 6.3.2.9
   ATP + D-Glutamate + UDP-N-acetylmuramoyl-L-alanine → ADP + H+ + phosphate + UDP-N-acetylmuramoyl-L-alanyl-D-glutamate  (cytosol)
   Genes: g.27062.CDS.418
   MetaNetX MNXR5205

24. UDP-N-acetylmuramoyl-L-alanyl-D-glutamyl-meso-2,6-diaminopimelate synthetase, EC 6.3.2.13
   meso-2,6-Diaminoheptanedioate + ATP + UDP-N-acetylmuramoyl-L-alanyl-D-glutamate → ADP + H+ + phosphate + UDP-N-acetylmuramoyl-L-alanyl-D-gamma-glutamyl-meso-2,6-diaminopimelate  (cytosol)
   Genes: g.27062.CDS.625
   MetaNetX MNXR5186

25. UDP-N-acetylmuramoyl-L-alanyl-D-glutamyl-meso-2,6-diaminopimeloyl-D-alanyl-D-alanine synthetase, EC 6.3.2.15
   D-Alanyl-D-alanine + ATP + UDP-N-acetylmuramoyl-L-alanyl-D-gamma-glutamyl-meso-2,6-diaminopimelate → ADP + H+ + phosphate + UDP-N-acetylmuramoyl-L-alanyl-D-glutamyl-meso-2,6-diaminopimeloyl-D-alanyl-D-alanine  (cytosol)
   Genes: g.27062.CDS.736
   MetaNetX MNXR5251

26. phospho-N-acetylmuramoyl-pentapeptide-transferase (meso-2,6-diaminopimelate), EC 2.7.8.13
   Undecaprenyl phosphate + UDP-N-acetylmuramoyl-L-alanyl-D-glutamyl-meso-2,6-diaminopimeloyl-D-alanyl-D-alanine → Undecaprenyl-diphospho-N-acetylmuramoyl-L-alanyl-D-glutamyl-meso-2,6-diaminopimeloyl-D-alanyl-D-alanine + UMP  (cytosol)
   Genes: g.27062.CDS.21
   MetaNetX MNXR4101

27. UDP-N-acetylglucosamine-N-acetylmuramyl-(pentapeptide)pyrophosphoryl-undecaprenol N-acetylglucosamine transferase, EC 2.4.1.227
   UDP-N-acetyl-alpha-D-glucosamine(2-) + Undecaprenyl-diphospho-N-acetylmuramoyl-L-alanyl-D-glutamyl-meso-2,6-diaminopimeloyl-D-alanyl-D-alanine → H+ + Undecaprenyl-diphospho-N-acetylmuramoyl-(N-acetylglucosamine)-L-ala-D-glu-meso-2,6-diaminopimeloyl-D-ala-D-ala + UDP  (cytosol)
   Genes: g.27062.CDS.589
   MetaNetX MNXR55985

28. glutamine synthetase (uaagmda), EC 6.3.1.2
   ATP + Ammonium + Undecaprenyl-diphospho-N-acetylmuramoyl-(N-acetylglucosamine)-L-ala-D-glu-meso-2,6-diaminopimeloyl-D-ala-D-ala → ADP + H+ + phosphate + Undecaprenyl-diphospho-N-acetylmuramoyl-(N-acetylglucosamine)-L-alanyl-D-glutaminyl-meso-2,6-diaminopimeloyl-D-alanyl-D-alanine  (cytosol)
   Genes: g.27062.CDS.4052
   MetaNetX MNXR83021

29. Peptidoglycan subunit synthesis
   Peptidoglycan polymer (n-1 subunits) + H+ + Undecaprenyl-diphospho-N-acetylmuramoyl-(N-acetylglucosamine)-L-ala-D-glu-meso-2,6-diaminopimeloyl-D-ala-D-ala → Peptidoglycan polymer (n subunits) + CO2 + Undecaprenyl diphosphate  (cytosol)
   Genes: g.27062.CDS.183 or g.27062.CDS.4162
   MetaNetX MNXR67415

30. undecaprenyl-diphosphatase, EC 3.6.1.27
   H2O + Undecaprenyl diphosphate → H+ + phosphate + Undecaprenyl phosphate  (cytosol)
   Genes: g.27062.CDS.3952
   MetaNetX MNXR55989

31. UDP-N-acetylglucosamine:undecaprenylphosphate N-acetylglucosamine -1-phosphate transferase, EC 2.7.8.33
   UDP-N-acetyl-alpha-D-glucosamine(2-) + Undecaprenyl phosphate → UMP + Undecaprenyl diphospho N-acetyl-glucosamine  (cytosol)
   Genes: g.27062.CDS.4038
   MetaNetX MNXR81467

32. phospho-N-acetylmuramoyl-pentapeptide-transferase (gamma-glutamate), EC 2.7.8.13
   UDP-N-acetylmuramoyl-L-alanyl-gamma-D-glutamyl-L-lysyl-D-alanyl-D-alanine + Undecaprenyl phosphate → Undecaprenyl-diphospho-N-acetylmuramoyl-L-alanyl-gamma-D-glutamyl-L-lysyl-D-alanyl-D-alanine + UMP  (cytosol)
   Genes: g.27062.CDS.21
   MetaNetX MNXR55822

33. UDP-N-acetylglucosamine-N-acetylmuramyl-(pentapeptide)pyrophosphoryl-undecaprenol N-acetylglucosamine transferase, EC 2.4.1.227
   Undecaprenyl-diphospho-N-acetylmuramoyl-L-alanyl-gamma-D-glutamyl-L-lysyl-D-alanyl-D-alanine + UDP-N-acetyl-alpha-D-glucosamine(2-) → H+ + Undecaprenyl-diphospho-N-acetylmuramoyl-(N-acetylglucosamine)-L-alanyl-gamma-D-glutamyl-L-lysyl-D-alanyl-D-alanine + UDP  (cytosol)
   Genes: g.27062.CDS.589
   MetaNetX MNXR55984

34. glutamine synthetase (uaaGgla), EC 6.3.1.2
   ATP + Ammonium + Undecaprenyl-diphospho-N-acetylmuramoyl-(N-acetylglucosamine)-L-alanyl-gamma-D-glutamyl-L-lysyl-D-alanyl-D-alanine → ADP + H+ + phosphate + Undecaprenyl-diphospho-N-acetylmuramoyl-(N-acetylglucosamine)-L-alanyl-D-isoglutaminyl-L-lysyl-D-alanyl-D-alanine  (cytosol)
   Genes: g.27062.CDS.4052
   MetaNetX MNXR83020

35. Undecaprenyl diphosphate synthase, EC 2.5.1.31
   Farnesyl diphosphate + 8 Isopentenyl diphosphate → 8 Diphosphate + Undecaprenyl diphosphate  (cytosol)
   Genes: g.27062.CDS.990
   MetaNetX MNXR55990

36. URFGTT, EC 2.1.1.-
   2-Octaprenyl-6-methoxy-1,4-benzoquinone + S-Adenosyl-L-methionine → 2-Octaprenyl-3-methyl-6-methoxy-1,4-benzoquinone + S-Adenosyl-L-homocysteine + H+  (cytosol)
   Genes: 640513.3.4383_13.peg
   MetaNetX MNXR56039

Genes: g.27062.CDS.4038, g.27062.CDS.21, g.27062.CDS.1095, g.27062.CDS.4524, g.27062.CDS.3941, 640513.3.4583_5_4.peg, g.27062.CDS.4052, g.27062.CDS.308, g.27062.CDS.3013, g.27062.CDS.1158, g.27062.CDS.183, g.27062.CDS.4162, 640513.3.4009_3.peg, g.27062.CDS.4479, g.27062.CDS.625, g.27062.CDS.589, g.27062.CDS.418, g.27062.CDS.677, g.27062.CDS.4041, g.27062.CDS.3952, g.27062.CDS.990, g.27062.CDS.736, 640513.3.4383_13.peg